Organism: Methylococcus geothermalis. Proteins placed by automatic annotation (unreviewed entries).

Sub-pathway: L-homocysteine from S-adenosyl-L-homocysteine
Step 1 of 1: adenosylhomocysteinase (EC 3.13.2.1). Genes: ahcY (GNH96_01105, A0A858Q4E0)
  S-adenosyl-L-homocysteine + H2O = L-homocysteine + adenosine [RHEA:21708]

Pathway: L-homocysteine biosynthesis (amino-acid biosynthesis) in Methylococcus geothermalis.
